Organism: Sagittula marina. Proteins placed by automatic annotation (unreviewed entries).

Sub-pathway: malonyl-CoA from acetyl-CoA
Step 1 of 1: biotin carboxylase (EC 6.3.4.14). Genes: GGQ68_002450 (A0A7W6DSI3)
  N(6)-biotinyl-L-lysyl-[protein] + hydrogencarbonate + ATP = N(6)-carboxybiotinyl-L-lysyl-[protein] + ADP + phosphate + H(+) [RHEA:13501]
Step 1 of 1: acetyl-CoA carboxytransferase (EC 2.1.3.15). Genes: accD (GGQ68_000230, A0A7W6DJW1), accA (GGQ68_001250, A0A7W6GT90)
  N(6)-carboxybiotinyl-L-lysyl-[protein] + acetyl-CoA = N(6)-biotinyl-L-lysyl-[protein] + malonyl-CoA [RHEA:54728]

Pathway: malonyl-CoA biosynthesis (lipid metabolism) in Sagittula marina.
